# Tyrosine metabolism - Avibacterium volantium
KEGG pathway avt00350
Organism: Avibacterium volantium (Prokaryotes > Bacteria > other Gammaproteobacteria > Avibacterium)
Genes are placed on KEGG's reference pathway by orthology. The organism may not use every step.
Class: Metabolism > Amino acid metabolism

[Reactions]
- L-Tyrosine <=> 3-(4-Hydroxyphenyl)pyruvate. L-Tyrosine + 2-Oxoglutarate <=> 3-(4-Hydroxyphenyl)pyruvate + L-Glutamate (R00734, EC 2.6.1.1, 2.6.1.9). Catalysed by aspartate aminotransferase: aspC (NCTC3438_01190); histidinol-phosphate aminotransferase: hisC_1 (NCTC3438_00572), hisC_2 (NCTC3438_00684), hisC2 (NCTC3438_01887).
- Succinate semialdehyde => Succinate. Succinate semialdehyde + NAD+ + H2O <=> Succinate + NADH + H+ (R00713, EC 1.2.1.16). Catalysed by succinate-semialdehyde dehydrogenase / glutarate-semialdehyde dehydrogenase: gabD (NCTC3438_01382).
- Succinate semialdehyde => Succinate. Succinate semialdehyde + NADP+ + H2O <=> Succinate + NADPH + H+ (R00714, EC 1.2.1.16, 1.2.1.79). Catalysed by succinate-semialdehyde dehydrogenase / glutarate-semialdehyde dehydrogenase: gabD.
- 3,4-Dihydroxyphenylethyleneglycol <=> 3,4-Dihydroxymandelaldehyde. 3,4-Dihydroxyphenylethyleneglycol + NAD+ <=> 3,4-Dihydroxymandelaldehyde + NADH + H+ (R04880, EC 1.1.1.1). Catalysed by acetaldehyde dehydrogenase / alcohol dehydrogenase: adhE (NCTC3438_00778).
